Menaquinone biosynthesis in Aquimixticola soesokkakensis

Class: Quinol/quinone metabolism. Proteins placed by automatic annotation (unreviewed entries).

Sub-pathway: menaquinol from 1,4-dihydroxy-2-naphthoate
Step 2 of 2: demethylmenaquinone methyltransferase (EC 2.1.1.163); 2-methoxy-6-polyprenyl-1,4-benzoquinol methylase (EC 2.1.1.201). Genes: ubiE (AQS8620_00197, A0A1Y5RC04)
  a 2-demethylmenaquinol + S-adenosyl-L-methionine = a menaquinol + S-adenosyl-L-homocysteine + H(+) [RHEA:42640]
  a 2-methoxy-6-(all-trans-polyprenyl)benzene-1,4-diol + S-adenosyl-L-methionine = a 5-methoxy-2-methyl-3-(all-trans-polyprenyl)benzene-1,4-diol + S-adenosyl-L-homocysteine + H(+) [RHEA:28286]
